Biotin metabolism - Truepera radiovictrix
KEGG pathway tra00780
Organism: Truepera radiovictrix (Prokaryotes > Bacteria > Deinococcota > Truepera)
Projected from a reference pathway through KEGG orthologs, so not all of it need apply to this organism.
Class: Metabolism > Metabolism of cofactors and vitamins

[Pimeloyl-ACP biosynthesis, BioC-BioH pathway, malonyl-ACP => pimeloyl-ACP (module M00572, partly present)]
(1) Malonyl-[acyl-carrier protein] => Malonyl-[acp] methyl ester. Reaction R09543. No gene is listed for this step.
(2) Malonyl-[acp] methyl ester => 3-Ketoglutaryl-[acp] methyl ester. Malonyl-[acp] methyl ester + Malonyl-[acyl-carrier protein] <=> 3-Ketoglutaryl-[acp] methyl ester + CO2 + Acyl-carrier protein (R10115, EC 2.3.1.179). Catalysed by 3-oxoacyl-[acyl-carrier-protein] synthase II: Trad_2795.
(3) 3-Ketoglutaryl-[acp] methyl ester => 3-Hydroxyglutaryl-[acp] methyl ester. 3-Ketoglutaryl-[acp] methyl ester + NADPH + H+ <=> 3-Hydroxyglutaryl-[acp] methyl ester + NADP+ (R10116, EC 1.1.1.100). Catalysed by 3-oxoacyl-[acyl-carrier protein] reductase: Trad_1872, Trad_2167, Trad_2793.
(4) 3-Hydroxyglutaryl-[acp] methyl ester => Enoylglutaryl-[acp] methyl ester. 3-Hydroxyglutaryl-[acp] methyl ester <=> Enoylglutaryl-[acp] methyl ester + H2O (R10117, EC 4.2.1.59). Catalysed by 3-hydroxyacyl-[acyl-carrier-protein] dehydratase: Trad_0313.
(5) Enoylglutaryl-[acp] methyl ester => Glutaryl-[acp] methyl ester. Enoylglutaryl-[acp] methyl ester + NADPH + H+ <=> Glutaryl-[acp] methyl ester + NADP+ (R10118, EC 1.3.1.10). Catalysed by enoyl-[acyl-carrier protein] reductase I: Trad_2823.
(6) Glutaryl-[acp] methyl ester => 3-Ketopimeloyl-[acp] methyl ester. Glutaryl-[acp] methyl ester + Malonyl-[acyl-carrier protein] <=> 3-Ketopimeloyl-[acp] methyl ester + CO2 + Acyl-carrier protein (R10119, EC 2.3.1.179). Catalysed by 3-oxoacyl-[acyl-carrier-protein] synthase II: Trad_2795.
(7) 3-Ketopimeloyl-[acp] methyl ester => 3-Hydroxypimeloyl-[acp] methyl ester. 3-Ketopimeloyl-[acp] methyl ester + NADPH + H+ <=> 3-Hydroxypimeloyl-[acp] methyl ester + NADP+ (R10120, EC 1.1.1.100). Catalysed by 3-oxoacyl-[acyl-carrier protein] reductase: Trad_1872, Trad_2167, Trad_2793.
(8) 3-Hydroxypimeloyl-[acp] methyl ester => Enoylpimeloyl-[acp] methyl ester. 3-Hydroxypimeloyl-[acp] methyl ester <=> Enoylpimeloyl-[acp] methyl ester + H2O (R10121, EC 4.2.1.59). Catalysed by 3-hydroxyacyl-[acyl-carrier-protein] dehydratase: Trad_0313.
(9) Enoylpimeloyl-[acp] methyl ester => Pimeloyl-[acyl-carrier protein] methyl ester. Enoylpimeloyl-[acp] methyl ester + NADPH + H+ <=> Pimeloyl-[acyl-carrier protein] methyl ester + NADP+ (R10122, EC 1.3.1.10). Catalysed by enoyl-[acyl-carrier protein] reductase I: Trad_2823.
(10) Pimeloyl-[acyl-carrier protein] methyl ester => Pimeloyl-[acyl-carrier protein]. Reaction R09725. No gene is listed for this step.

[Further reactions]
Pimeloyl-[acyl-carrier protein] => 8-Amino-7-oxononanoate. Pimeloyl-[acyl-carrier protein] + L-Alanine <=> 8-Amino-7-oxononanoate + Acyl-carrier protein + CO2 (R10124, EC 2.3.1.47). Catalysed by 8-amino-7-oxononanoate synthase: Trad_1556.
Pimeloyl-CoA => 8-Amino-7-oxononanoate. Pimeloyl-CoA + L-Alanine <=> 8-Amino-7-oxononanoate + CoA + CO2 (R03210, EC 2.3.1.47). Catalysed by 8-amino-7-oxononanoate synthase: Trad_1556.
Biotin => Biotinyl-5'-AMP. ATP + Biotin <=> Diphosphate + Biotinyl-5'-AMP (R01074, EC 6.3.4.15). Catalysed by BirA family transcriptional regulator, biotin operon repressor / biotin---[acetyl-CoA-carboxylase] ligase: Trad_1545.
Biotinyl-5'-AMP => Holo-[carboxylase]. Biotinyl-5'-AMP + Apo-[carboxylase] <=> AMP + Holo-[carboxylase] (R05145, EC 6.3.4.15). Catalysed by BirA family transcriptional regulator, biotin operon repressor / biotin---[acetyl-CoA-carboxylase] ligase: Trad_1545.
